Entner-Doudoroff pathway in Sphingomonas parva (ex Maeng et al. 2020)

Class: Carbohydrate metabolism. Proteins placed by automatic annotation (unreviewed entries).

Member: phosphogluconate dehydratase (EC 4.2.1.12). Genes: edd (E2493_09515, A0A4Y8ZR80)
  6-phospho-D-gluconate = 2-dehydro-3-deoxy-6-phospho-D-gluconate + H2O [RHEA:17277]
